Pathway: beta-Alanine metabolism - Janibacter cremeus
KEGG pathway jcr00410
Organism: Janibacter cremeus (Prokaryotes > Bacteria > Actinomycetota > Janibacter)
Derived from the reference map by orthology, which does not show that the pathway is active here.
Class: Metabolism > Metabolism of other amino acids

## Reactions
- Propanoyl-CoA <=> Propenoyl-CoA. Propanoyl-CoA + Oxygen <=> Propenoyl-CoA + Hydrogen peroxide (R12356, EC 1.3.3.6). Catalysed by acyl-CoA oxidase: O9K63_04235.
- Propenoyl-CoA <=> 3-Hydroxypropionyl-CoA. 3-Hydroxypropionyl-CoA <=> Propenoyl-CoA + H2O (R03045, EC 4.2.1.17). Catalysed by enoyl-CoA hydratase: O9K63_00905, O9K63_09495; 3-hydroxyacyl-CoA dehydrogenase / enoyl-CoA hydratase / 3-hydroxybutyryl-CoA epimerase: O9K63_12780.
- 3-Oxopropanoate => Acetyl-CoA. 3-Oxopropanoate + CoA + NAD+ <=> Acetyl-CoA + CO2 + NADH + H+ (R00705, EC 1.2.1.18, 1.2.1.27). Catalysed by malonate-semialdehyde dehydrogenase (acetylating) / methylmalonate-semialdehyde dehydrogenase: O9K63_12055.
- 3-Oxopropanoate => Acetyl-CoA. 3-Oxopropanoate + CoA + NADP+ <=> Acetyl-CoA + CO2 + NADPH + H+ (R00706, EC 1.2.1.18). Catalysed by malonate-semialdehyde dehydrogenase (acetylating) / methylmalonate-semialdehyde dehydrogenase: O9K63_12055.
- beta-Alanine <=> 3-Oxopropanoate. beta-Alanine + 2-Oxoglutarate <=> 3-Oxopropanoate + L-Glutamate (R00908, EC 2.6.1.19, 2.6.1.55). Catalysed by 4-aminobutyrate aminotransferase: O9K63_11295; taurine---2-oxoglutarate transaminase: O9K63_03465.
- beta-Alanine => Pantothenate. ATP + (R)-Pantoate + beta-Alanine <=> AMP + Diphosphate + Pantothenate (R02473, EC 6.3.2.1). Catalysed by pantoate--beta-alanine ligase: panC (O9K63_08935).
- L-Aspartate => beta-Alanine. L-Aspartate <=> beta-Alanine + CO2 (R00489, EC 4.1.1.11). Catalysed by aspartate 1-decarboxylase: O9K63_08930.

## Compounds on the reference map, across all species
Acetyl-CoA; L-Aspartate; Malonyl-CoA; beta-Alanine; Propanoyl-CoA; Uracil; L-Histidine; 3-Oxopropanoate; Spermidine; 4-Aminobutanoate; Malonate; Carnosine; 5,6-Dihydrouracil; 4-Aminobutyraldehyde; Spermine; Propynoate; Pantothenate; Propenoyl-CoA; 1,3-Diaminopropane; 3-Hydroxypropanoate; N-Acetyl-beta-alanine; beta-Alanyl-N(pi)-methyl-L-histidine; beta-Alanyl-CoA; 3-Ureidopropionate; D-4'-Phosphopantothenate; Quinolinate; beta-Alanyl-L-arginine; beta-Alanyl-L-lysine; 3-Aminopropanal; 3-Hydroxypropionyl-CoA; beta-Nitropropanoate; 3-Aminopropiononitrile

## Related pathways
- Fatty acid biosynthesis; Pyrimidine metabolism; Alanine, aspartate and glutamate metabolism; Arginine and proline metabolism; Cyanoamino acid metabolism; Propanoate metabolism; Pantothenate and CoA biosynthesis
